Organism: Paracoccidioides lutzii. Proteins placed by automatic annotation (unreviewed entries).

Sub-pathway: L-homoserine from L-aspartate
Step 2 of 3: aspartate-semialdehyde dehydrogenase (EC 1.2.1.11). Genes: PAAG_08065 (C1HBC4)
  L-aspartate 4-semialdehyde + phosphate + NADP(+) = 4-phospho-L-aspartate + NADPH + H(+) [RHEA:24284]
Step 3 of 3: homoserine dehydrogenase (EC 1.1.1.3). Genes: PAAG_01991 (C1GTZ6)
  L-homoserine + NADP(+) = L-aspartate 4-semialdehyde + NADPH + H(+) [RHEA:15761]

Not placed at a step:
Other members. Genes: PAAG_07626 (C1HAH2)

Pathway: L-methionine biosynthesis via de novo pathway (amino-acid biosynthesis) in Paracoccidioides lutzii.
